L-ascorbate biosynthesis II (L-gulose pathway)

Organism: Glycine max
Source: SoyCyc table of 20230103 (computationally predicted pathway/genome database)

Identifier: PWY4FS-11
Synonyms: vitamin C biosynthesis; L-ascorbic acid biosynthesis II
Pathway class: Ascorbate Biosynthesis
Evidence in the reference record: computational

Summary (from the reference record of this pathway):
Ascorbate (vitamin C) is an important antioxidant and an enzyme cofactor. Higher plants and higher animals (but not humans) can synthesize ascorbate. Plants provide the major dietary vitamin C source for humans. The plant ascorbate biosynthesis pathways have only been recently proposed. They differ from what was found in mammals. About the different routes of ascorbate biosynthesis in plants: The existence of alternative routes in plants and the contribution of each route to ascorbate biosynthesis in vivo have been under debate. Wheeler et al originally proposed a so called linear L-galactose pathway (see L-ascorbate biosynthesis I (L-galactose pathway)) that will require PMI (phosphomannose isomerase), PMM (phosphomannomutase) and VTC1 (GDP-D-mannose pyrophosphorylase) among the others [PMID 9620799]. The failure of detecting PMI activity in many plants in the past has prompted the search for alternative routes and the subsequent proposal of the L-gulose pathway (depicted here) [PMID 12954627], VTC2 cycle (see VTC2 cycle) [PMID 17485667], and extended VTC2 cycle (see extended VTC2 cycle) [PMID 17950389]. However, the recent detection of PMI activity in Arabidopsis, the lower ascorbate contents observed in a PMI silencing line of tobacco, and conversely the higher ascorbate contents obtained in a PMI over-expressing line, and the lower ascorbate levels in the Arabidopsis VTC1 mutants all argue in favor of the linear L-galactose pathway (reviewed in [PMID 18824398]). Another controversial is on VTC2/VTC5. Two activities of VTC2 have been reported, GDP-L-galactose phosphorylase and GDP-L-galactose: hexose-1-P guanylyltransferase. One study suggested the major activity of VTC2 being the guanylyltransferase activity [PMID 17485667], whereas another study suggested phosphorylase being the major activity of VTC2 [PMID 17462988]. The guanylyltransferase activity is critical for the VTC2 cycle and the extended VTC2 cycle. Nonetheless, both activities lead to the formation of L-galactose-1-P, an intermediate in the L-galactose pathway. Arabidopsis double mutants of VTC2/VTC5 are seedling lethal, which can be rescued by supplementation with L-galactose [PMID 17877701]. It demonstrates that the L-galactose pathway is a critical source of ascorbate, at least in Arabidopsis. The extended VTC2 cycle, includes an extra yet unidentified enzyme in comparison with the VTC2 cycle. The putative GDP-D-mannose 2"-epimerase catalyzes the reversible conversion of GDP-D-glucose to GDP-D-mannose. GDP-D-glucose, that can be formed by VTC2, strongly inhibits the GDP-D-mannose 3",5"-epimerase, another enzyme in the VTC2 cycle. Thus, the conversion of the "toxic" GDP-D-glucose by the extended VTC2 cycle puts the pathway in favor over the original VTC2 cycle (reviewed in [PMID 17950389]). In addition, the extended VTC2 cycle can make direct use of D-glucose-1-P which is derived from photosynthesis. The intermediate GDP-sugars in ascorbate biosynthesis are also substrates for cell wall polysaccharides and protein glycosylation. About this pathway: GDP-D-mannose 3",5"-epimerase converts GDP-D-mannose not only to GDP-L-galactose, an intermediate in the L-galactose pathway, but also to GDP-L-gulose. This finding prompted the proposal of the L-gulose pathway. Further more, feeding Arabidopsis cells with L-gulose or L-gulose-1,4-lactone increased ascorbate level. It again supports the existence of the L-gulose route [PMID 12954627]. The L-galactose dehydrogenase purified from pea was shown active with L-gulose, although the enzyme's substrate specificity with L-gulose (Km= 3.7 mM) was very low comparing with its preferred substrate L-galactose (Km= 0.43 mM) [PMID 12047629]. It remains to be determined whether it is has a biological role in the L-gulose pathway. L-gulose-1,4-lactone dehydrogenase activity was detected in potato tubers, in both the mitochondrial and cytosolic cell fractions [PMID 12954627].

Reaction steps:
1. GDP-α-D-mannose <=> GDP-β-L-gulose (EC 5.1.3; RXN-7771)
   enzyme: enzyme, encoded by Glyma.20G224400, Glyma.10G162000, Glyma.14G071200, Glyma.03G247000, Glyma.19G244600, Glyma.19G244700
2. GDP-β-L-gulose + phosphate => H+ + β-L-gulose 1-phosphate + GDP (EC 2.7.7; RXN4FS-8)
   no enzyme is linked to this step in the database
3. β-L-gulose 1-phosphate + H2O => L-gulopyranose + phosphate (EC 3.1.3; RXN4FS-9)
   enzyme: enzyme, encoded by Glyma.14G144100, Glyma.13G115600, Glyma.09G077400, Glyma.11G040900, Glyma.11G040800, Glyma.01G202000, Glyma.17G192300, Glyma.17G255700, Glyma.17G044200
4. L-gulopyranose + NAD+ => L-gulono-1,4-lactone + NADH + H+ (EC 1.1.1; RXN4FS-10)
   no enzyme is linked to this step in the database
5. L-gulono-1,4-lactone + 2 oxidized c-type cytochrome => L-ascorbate + 2 reduced c-type cytochrome + 3 H+ (EC 1.3.2; RXN-14395)
   no enzyme is linked to this step in the database

Genes (15): Glyma.20G224400, Glyma.10G162000, Glyma.14G071200, Glyma.03G247000, Glyma.19G244600, Glyma.19G244700, Glyma.14G144100, Glyma.13G115600, Glyma.09G077400, Glyma.11G040900, Glyma.11G040800, Glyma.01G202000, Glyma.17G192300, Glyma.17G255700, Glyma.17G044200
